Polypeptide chain elongation in Fusarium tjaetaba

Class: Protein biosynthesis. Proteins placed by automatic annotation (unreviewed entries).

Member. Genes: FTJAE_419 (A0A8H5SGQ7)
  ATP + H2O = ADP + phosphate + H(+) [RHEA:13065]
Other members. Genes: MEF1 (FTJAE_8464, A0A8H5RAV4)
